Cholesterol biosynthesis in Leptidea sinapis

Class: Steroid biosynthesis. Proteins placed by automatic annotation (unreviewed entries).

Member: diphosphomevalonate decarboxylase (EC 4.1.1.33). Genes: LSINAPIS_LOCUS2000 (A0A5E4PUX9)
  (R)-5-diphosphomevalonate + ATP = isopentenyl diphosphate + ADP + CO2 + phosphate [RHEA:23732]
